Protein homeostasis > ubiquitin-proteasome system > 26S proteasome > 20S core particle > beta-type components > component beta type-7
Cardamine hirsuta, MapMan bin assignment (PLAZA 5.0)

Identifier: 19.2.5.1.2.7
Parent bin: Protein homeostasis > ubiquitin-proteasome system > 26S proteasome > 20S core particle > beta-type components

Genes assigned to this bin (2):
- CARHR009220
- CARHR055140
